A KEGG organism pathway
Organism: Mycolicibacter minnesotensis (Prokaryotes > Bacteria > Actinomycetota > Mycolicibacter)
Genes are placed on KEGG's reference pathway by orthology. The organism may not use every step.

Reactions:
* di-trans,poly-cis-Undecaprenyl diphosphate => di-trans,poly-cis-Undecaprenyl phosphate. di-trans,poly-cis-Undecaprenyl diphosphate + H2O <=> di-trans,poly-cis-Undecaprenyl phosphate + Orthophosphate (R05627, EC 3.6.1.27). Catalysed by undecaprenyl-diphosphatase: uppP (MMIN_33930).
* UDP-N-acetyl-D-glucosamine + di-trans,poly-cis-Undecaprenyl phosphate => N-Acetyl-alpha-D-glucosaminyl-diphospho-ditrans,octacis-undecaprenol. UDP-N-acetyl-D-glucosamine + di-trans,poly-cis-Undecaprenyl phosphate <=> N-Acetyl-alpha-D-glucosaminyl-diphospho-ditrans,octacis-undecaprenol + UMP (R12859, EC 2.7.8.33). Catalysed by UDP-GlcNAc:undecaprenyl-phosphate/decaprenyl-phosphate GlcNAc-1-phosphate transferase: wecA (MMIN_29010).

Name of this pathway: Teichoic acid biosynthesis - Mycolicibacter minnesotensis
KEGG pathway mmin00552
Class: Metabolism > Glycan biosynthesis and metabolism
